Pathway: Pyrimidine metabolism - Umbribacter vaginalis
KEGG pathway uva00240
Organism: Umbribacter vaginalis (Prokaryotes > Bacteria > Actinomycetota > Umbribacter)
Derived from the reference map by orthology, which does not show that the pathway is active here.
Only part of this genome's gene assignments is listed here.
Class: Metabolism > Nucleotide metabolism

[Reactions]
  Orotate + 5-Phospho-alpha-D-ribose 1-diphosphate <=> Orotidine 5'-phosphate. Orotidine 5'-phosphate + Diphosphate <=> Orotate + 5-Phospho-alpha-D-ribose 1-diphosphate (R01870, EC 2.4.2.10). Catalysed by orotate phosphoribosyltransferase: pyrE (ACTQKJ_01710).
